Motor proteins - Rhododendron vialii
KEGG pathway rvl04814
Organism: Rhododendron vialii (Eukaryotes > Plants > Eudicots > Heath family)
Projected from a reference pathway through KEGG orthologs, so not all of it need apply to this organism.
Class: Cellular Processes > Cell motility

## Genes
131300573: uncharacterized protein LOC131300573 [K10418]
131301852: uncharacterized protein LOC131301852 [K10418]
131302660: uncharacterized protein LOC131302660 [K10418]
131302754: uncharacterized protein LOC131302754 [K10418]
131309849: dynein light chain 1, cytoplasmic-like [K10418]
131323295: uncharacterized protein LOC131323295 isoform X1 [K10418]
131324528: uncharacterized protein LOC131324528 [K10418]
131324791: uncharacterized protein LOC131324791 [K10418]
131329221: uncharacterized protein LOC131329221 [K10418]
131333857: F-actin-capping protein subunit alpha [K10364]
131329078: probable F-actin-capping protein subunit beta isoform X1 [K10365]
131303355: tubulin alpha-1 chain-like isoform X1 [K07374]
131304439: tubulin alpha-5 chain-like [K07374]
131307826: tubulin alpha-3 chain [K07374]
131315342: tubulin alpha-5 chain [K07374]
131324446: tubulin alpha-5 chain-like [K07374]
131327998: tubulin alpha-3 chain-like [K07374]
131335075: tubulin alpha chain [K07374]
131335647: tubulin alpha chain-like [K07374]
131309746: tubulin beta chain-like [K07375]
131312961: tubulin beta chain [K07375]
131314378: tubulin beta-2 chain [K07375]
131315624: tubulin beta-2 chain-like [K07375]
131319597: tubulin beta-1 chain [K07375]
131322226: tubulin beta-5 chain [K07375]
131325051: tubulin beta-2 chain [K07375]
131330165: tubulin beta chain-like [K07375]
131332395: tubulin beta-2 chain [K07375]
131332396: tubulin beta chain-like [K07375]
131334466: tubulin beta chain-like [K07375]
131333140: tubulin gamma-2 chain [K10389]
131334592: tubulin gamma-1 chain-like [K10389]
131314813: kinesin-like protein KIN-5D [K10398]
131318879: kinesin-like protein KIN-5C [K10398]
131326258: kinesin-like protein KIN-5D [K10398]
131326340: kinesin-like protein KIN-5B [K10398]
131304789: kinesin-like protein KIN-7F [K11498]
131318836: kinesin-like protein KIN-7K, chloroplastic [K11498]
131325140: kinesin-like protein KIN-7E isoform X1 [K11498]
131325153: kinesin-like protein KIN-7D, mitochondrial [K11498]
131327005: kinesin-like protein NACK2 [K11498]
131330949: kinesin-like protein KIN-7E [K11498]
131332022: kinesin-like protein KIN-7N isoform X1 [K11498]
131335511: kinesin-like protein NACK1 isoform X1 [K11498]
131336417: kinesin-like protein KIN-7O [K11498]
131304317: kinesin-like protein KIN-8B [K26157]
131311597: kinesin-like protein KIN-8A isoform X1 [K26157]
131319612: kinesin-like protein KIN-10C [K10403]
131326395: kinesin-like protein KIN-10B isoform X1 [K10403]
131307885: kinesin-like protein KIN-12E [K10400]
131316439: kinesin-like protein KIN-12B isoform X1 [K10400]
131321996: kinesin-like protein KIN-12C isoform X1 [K10400]
131326651: kinesin-like protein KIN-12D [K10400]
131329630: kinesin-like protein KIN-12F [K10400]
131309834: kinesin-like protein KIN-13B [K10393]
131324513: kinesin-like protein KIN-13A [K10393]
131336535: kinesin-like protein KIN-13B [K10393]
131300092: actin-66-like isoform X1 [K10355]
131303434: actin-7 [K10355]
131303435: actin-7 [K10355]
131314738: actin-like [K10355]
131316298: actin [K10355]
131319176: actin-like [K10355]
131326398: actin-like [K10355]
131301206: myosin-11 [K28914]
131308164: myosin-15 isoform X1 [K28914]
131313613: myosin-11-like isoform X1 [K28914]
131320052: myosin-17-like [K28914]
131320710: myosin-6-like isoform X1 [K28914]
131323304: myosin-2 isoform X1 [K28915]
131325371: myosin-17-like [K28914]
131327162: myosin-6-like [K28914]
131334234: myosin-12 [K28914]
